Organism: Vagococcus hydrophili. Proteins placed by automatic annotation (unreviewed entries).

Sub-pathway: L-asparagine from L-aspartate (ammonia route)
Step 1 of 1: aspartate--ammonia ligase (EC 6.3.1.1). Genes: asnA (G7082_07150, A0A6G8ATL0)
  L-aspartate + NH4(+) + ATP = L-asparagine + AMP + diphosphate + H(+) [RHEA:11372]

Pathway: L-asparagine biosynthesis (amino-acid biosynthesis) in Vagococcus hydrophili.
